# Photosynthesis > photophosphorylation > photosystem II > PS-II complex > reaction center complex > component CP43/PsbC

Organism: Selaginella moellendorffii
Source: MapMan bin assignment (PLAZA 5.0)

Genes assigned to this bin (1):
- SMO086G0024

Identifier: 1.1.1.2.1.4
Parent bin: Photosynthesis > photophosphorylation > photosystem II > PS-II complex > reaction center complex
